Biotin metabolism - Entomomonas sp. E2T0
KEGG pathway ento00780
Organism: Entomomonas sp. E2T0 (Prokaryotes > Bacteria > other Gammaproteobacteria > Entomomonas)
Derived from the reference map by orthology, which does not show that the pathway is active here.
Only part of this genome's gene assignments is listed here.
Class: Metabolism > Metabolism of cofactors and vitamins

Biotin (vitamin H or vitamin B7) is the essential cofactor of biotin-dependent carboxylases, such as pyruvate carboxylase and acetyl-CoA carboxylase. Mammals cannot synthesize biotin, while in bacteria, fungi, and plants it is synthesized from pimelate thioester through different pathways. In E. coli and many organisms, pimelate thioester is derived from malonyl-ACP. The pathway starts with the methylation to malonyl-ACP methyl ester, followed by the fatty acid chain elongation cycle to form pimeloyl-ACP methyl ester, which is then demethylated to form pimeloyl-ACP. Pimeloyl-ACP is converted to biotin through the final four steps in the biotin bicyclic ring assembly, which are conserved among biotin-producing organisms. In B. subtilis, biotin is derived from pimeloyl-ACP formed by oxidative cleavage of long-chain acyl-ACPs. Some bacteria synthesize biotin from pimeloyl-CoA derived from pimelate. Biotin is covalently attached to biotin-dependent carboxylase by biotin protein ligase, also known as holocarboxylase synthase in mammals, to form an active holocarboxylase. After degradation of the biotinylated carboxylase into biocytin, it is further degraded by biotinidase to release free biotin, which is recycled in holocarboxylase synthesis. Biotin is catabolized by beta-oxidation of the valeric acid side chain or oxidation of sulfur in the heterocyclic ring.

## Pimeloyl-ACP biosynthesis, BioC-BioH pathway, malonyl-ACP => pimeloyl-ACP (module M00572, complete in this genome)
1. Malonyl-[acyl-carrier protein] => Malonyl-[acp] methyl ester. S-Adenosyl-L-methionine + Malonyl-[acyl-carrier protein] <=> S-Adenosyl-L-homocysteine + Malonyl-[acp] methyl ester (R09543, EC 2.1.1.197). Catalysed by malonyl-CoA O-methyltransferase: bioC (MTZ49_12495).
2. Malonyl-[acp] methyl ester => 3-Ketoglutaryl-[acp] methyl ester. Malonyl-[acp] methyl ester + Malonyl-[acyl-carrier protein] <=> 3-Ketoglutaryl-[acp] methyl ester + CO2 + Acyl-carrier protein (R10115, EC 2.3.1.179, 2.3.1.41). Catalysed by 3-oxoacyl-[acyl-carrier-protein] synthase I: fabB (MTZ49_14620); 3-oxoacyl-[acyl-carrier-protein] synthase II: fabF (MTZ49_10365).
3. 3-Ketoglutaryl-[acp] methyl ester => 3-Hydroxyglutaryl-[acp] methyl ester. 3-Ketoglutaryl-[acp] methyl ester + NADPH + H+ <=> 3-Hydroxyglutaryl-[acp] methyl ester + NADP+ (R10116, EC 1.1.1.100). Catalysed by 3-oxoacyl-[acyl-carrier protein] reductase: fabG (MTZ49_10355).
4. 3-Hydroxyglutaryl-[acp] methyl ester => Enoylglutaryl-[acp] methyl ester. 3-Hydroxyglutaryl-[acp] methyl ester <=> Enoylglutaryl-[acp] methyl ester + H2O (R10117, EC 4.2.1.59). Catalysed by 3-hydroxyacyl-[acyl-carrier-protein] dehydratase: fabZ (MTZ49_04365).
5. Enoylglutaryl-[acp] methyl ester => Glutaryl-[acp] methyl ester. Enoylglutaryl-[acp] methyl ester + NADPH + H+ <=> Glutaryl-[acp] methyl ester + NADP+ (R10118, EC 1.3.1.10). Catalysed by enoyl-[acyl-carrier protein] reductase I: fabI (MTZ49_04400).
6. Glutaryl-[acp] methyl ester => 3-Ketopimeloyl-[acp] methyl ester. Glutaryl-[acp] methyl ester + Malonyl-[acyl-carrier protein] <=> 3-Ketopimeloyl-[acp] methyl ester + CO2 + Acyl-carrier protein (R10119, EC 2.3.1.179, 2.3.1.41). Catalysed by 3-oxoacyl-[acyl-carrier-protein] synthase I: fabB; 3-oxoacyl-[acyl-carrier-protein] synthase II: fabF.
7. 3-Ketopimeloyl-[acp] methyl ester => 3-Hydroxypimeloyl-[acp] methyl ester. 3-Ketopimeloyl-[acp] methyl ester + NADPH + H+ <=> 3-Hydroxypimeloyl-[acp] methyl ester + NADP+ (R10120, EC 1.1.1.100). Catalysed by 3-oxoacyl-[acyl-carrier protein] reductase: fabG.
8. 3-Hydroxypimeloyl-[acp] methyl ester => Enoylpimeloyl-[acp] methyl ester. 3-Hydroxypimeloyl-[acp] methyl ester <=> Enoylpimeloyl-[acp] methyl ester + H2O (R10121, EC 4.2.1.59). Catalysed by 3-hydroxyacyl-[acyl-carrier-protein] dehydratase: fabZ.
9. Enoylpimeloyl-[acp] methyl ester => Pimeloyl-[acyl-carrier protein] methyl ester. Enoylpimeloyl-[acp] methyl ester + NADPH + H+ <=> Pimeloyl-[acyl-carrier protein] methyl ester + NADP+ (R10122, EC 1.3.1.10). Catalysed by enoyl-[acyl-carrier protein] reductase I: fabI.
10. Pimeloyl-[acyl-carrier protein] methyl ester => Pimeloyl-[acyl-carrier protein]. Reaction R09725.

## Biotin biosynthesis, pimeloyl-ACP/CoA => biotin (module M00123, complete in this genome)
1. Pimeloyl-[acyl-carrier protein] => 8-Amino-7-oxononanoate. Pimeloyl-[acyl-carrier protein] + L-Alanine <=> 8-Amino-7-oxononanoate + Acyl-carrier protein + CO2 (R10124, EC 2.3.1.47). Catalysed by 8-amino-7-oxononanoate synthase: bioF (MTZ49_12505).
2. New starting compound: Pimeloyl-CoA => 8-Amino-7-oxononanoate. Pimeloyl-CoA + L-Alanine <=> 8-Amino-7-oxononanoate + CoA + CO2 (R03210, EC 2.3.1.47). Catalysed by 8-amino-7-oxononanoate synthase: bioF.
3. 8-Amino-7-oxononanoate => 7,8-Diaminononanoate. Reaction R03231.
4. 7,8-Diaminononanoate => Dethiobiotin. ATP + 7,8-Diaminononanoate + CO2 <=> ADP + Orthophosphate + Dethiobiotin (R03182, EC 6.3.3.3). Catalysed by dethiobiotin synthetase: bioD (MTZ49_12490).
5. Dethiobiotin => Biotin. Dethiobiotin + Sulfur donor + 2 S-Adenosyl-L-methionine + 2 e- + 2 H+ <=> Biotin + 2 L-Methionine + 2 5'-Deoxyadenosine (R01078, EC 2.8.1.6). Catalysed by biotin synthase: bioB (MTZ49_12510).

## Further reactions
  8-Amino-7-(carboxyamino)nonanoate => Dethiobiotin. 8-Amino-7-(carboxyamino)nonanoate + ATP <=> Dethiobiotin + ADP + Orthophosphate (R12934, EC 6.3.3.3). Catalysed by dethiobiotin synthetase: bioD.
  Biotin => Biotinyl-5'-AMP. ATP + Biotin <=> Diphosphate + Biotinyl-5'-AMP (R01074, EC 6.3.4.15). Catalysed by BirA family transcriptional regulator, biotin operon repressor / biotin---[acetyl-CoA-carboxylase] ligase: birA (MTZ49_05355).
  Biotinyl-5'-AMP => Holo-[carboxylase]. Biotinyl-5'-AMP + Apo-[carboxylase] <=> AMP + Holo-[carboxylase] (R05145, EC 6.3.4.15). Catalysed by BirA family transcriptional regulator, biotin operon repressor / biotin---[acetyl-CoA-carboxylase] ligase: birA.

## Modules complete in this genome
  Biotin biosynthesis, pimeloyl-ACP/CoA => biotin (M00123)
  Pimeloyl-ACP biosynthesis, BioC-BioH pathway, malonyl-ACP => pimeloyl-ACP (M00572)
